One subsystem of EMBL GEMs Bacillus okuhidensis DSM 13666, a genome-scale metabolic model of Bacillus okuhidensis DSM 13666: 14 reactions and 19 genes.
The model file names no subsystems; reactions are grouped by the subsystem or pathway that their identifiers have in BiGG, VMH, KEGG or MetaCyc, so a group may be only a fragment of its pathway.

- L-Aspartate + ATP ⇌ 4-Phospho-L-aspartate + ADP in the cytosol. Aspartate kinase (EC 2.7.2.4), encoded by FED51_RS15730 [WP_053430554_1] or dapG [WP_053430974_1] or FED51_RS08180 [WP_053431442_1].
- L-Aspartate 4-semialdehyde + NADP+ + Phosphate ⇌ 4-Phospho-L-aspartate + H+ + NADPH in the cytosol. Aspartate-semialdehyde dehydrogenase (EC 1.2.1.11), encoded by asd [WP_053430973_1].
- L-Allo-threonine + NADP+ ⇌ L-2-Amino-3-oxobutanoate + H+ + NADPH in the cytosol. L-allo-threonine dehydrogenase (EC 1.1.1.381), encoded by FED51_RS08210 [WP_053431439_1].
- L-Homoserine + NADP+ ⇌ L-Aspartate 4-semialdehyde + H+ + NADPH in the cytosol. Homoserine dehydrogenase (NADPH) (EC 1.1.1.3), encoded by WP_010897898.1 or FED51_RS17450 [WP_053430358_1] or WP_053431579.1.
- L-Aspartate 4-semialdehyde + Pyruvate → 2,3-Dihydrodipicolinate + H+ + 2 H2O in the cytosol. Dihydrodipicolinate synthase, encoded by dapA [WP_041820641_1].
- 2,3-Dihydrodipicolinate + H+ + NADPH → NADP+ + 2,3,4,5-Tetrahydrodipicolinate in the cytosol. Dihydrodipicolinate reductase (NADPH) (EC 1.3.1.26), encoded by dapB [WP_010897842_1].
- H2O + Succinyl-CoA + 2,3,4,5-Tetrahydrodipicolinate → CoA + N-Succinyl-2-L-amino-6-oxoheptanedioate in the cytosol. Tetrahydrodipicolinate succinylase (EC 2.3.1.117), encoded by FED51_RS18245 [WP_010899714_1].
- 2-Oxoglutarate + N-Succinyl-LL-2,6-diaminoheptanedioate ⇌ L-Glutamate + N-Succinyl-2-L-amino-6-oxoheptanedioate in the cytosol. Succinyldiaminopimelate transaminase (EC 2.6.1.17), encoded by FED51_RS04915 [WP_053432598_1].
- ATP + L-Homoserine → ADP + H+ + O-Phospho-L-homoserine in the cytosol. Homoserine kinase (EC 2.7.1.39), encoded by thrB [WP_053430360_1].
- H2O + O-Phospho-L-homoserine → Phosphate + L-Threonine in the cytosol. Threonine synthase (EC 4.2.3.1), encoded by thrC [WP_053430359_1].
- H2O + N-Succinyl-LL-2,6-diaminoheptanedioate → LL-2,6-Diaminoheptanedioate + Succinate in the cytosol. Succinyl-diaminopimelate desuccinylase (EC 3.5.1.18), encoded by FED51_RS05975 [WP_010897229_1] or WP_083445465.1.
- LL-2,6-Diaminoheptanedioate ⇌ Meso-2,6-Diaminoheptanedioate in the cytosol. Diaminopimelate epimerase (EC 5.1.1.7), encoded by dapF [WP_053430365_1].
- Meso-2,6-Diaminoheptanedioate + H+ → CO2 + L-Lysine in the cytosol. Diaminopimelate decarboxylase (EC 4.1.1.20), encoded by lysA [WP_053431422_1].
- H+ + L-Lysine → 1,5-Diaminopentane + CO2 in the cytosol. Lysine decarboxylase (EC 4.1.1.18), encoded by FED51_RS00265 [WP_053432340_1].

Subsystem: Threonine and Lysine Metabolism